RNA processing > messenger ribonucleoprotein particle (mRNP) > mRNP export > TREX-2 mRNP trafficking complex > GANP/SAC3 scaffold component
Arabidopsis thaliana, MapMan bin assignment (Mercator4 X4, Ensembl Plants 39)

Identifier: 16.9.1.2.1
Parent bin: RNA processing > messenger ribonucleoprotein particle (mRNP) > mRNP export > TREX-2 mRNP trafficking complex

Genes assigned to this bin (3):
- SAC3A (SAC3/GANP/Nin1/mts3/eIF-3 p25 family)
- SAC3B (SAC3/GANP/Nin1/mts3/eIF-3 p25 family)
- SAC3C (SAC3/GANP/Nin1/mts3/eIF-3 p25 family)
